A KEGG organism pathway
Organism: Diaphorobacter ruginosibacter (Prokaryotes > Bacteria > Betaproteobacteria > Diaphorobacter)
The steps and any description are KEGG's general ones. This genome's genes are matched to them by orthology.
Only part of this genome's gene assignments is listed here.

Reactions
- gamma-L-Glutamyl-L-cysteine => Glutathione. ATP + gamma-L-Glutamyl-L-cysteine + Glycine <=> ADP + Orthophosphate + Glutathione (R00497, EC 6.3.2.3). Catalysed by glutathione synthase: gshB (H9K76_22215).
- 5-Oxoproline => L-Glutamate. ATP + 5-Oxoproline + 2 H2O <=> ADP + Orthophosphate + L-Glutamate (R00251, EC 3.5.2.9). Catalysed by 5-oxoprolinase (ATP-hydrolysing) subunit B: pxpB (H9K76_10265).
- Glutathione => Cys-Gly + L-Glutamate. Glutathione + H2O <=> Cys-Gly + L-Glutamate (R00494, EC 3.4.19.13). Catalysed by gamma-glutamyltranspeptidase / glutathione hydrolase: ggt (H9K76_14320), H9K76_17630.
- Cys-Gly => Glycine + L-Cysteine. Cys-Gly + H2O <=> L-Cysteine + Glycine (R00899, EC 3.4.11.2). Catalysed by aminopeptidase N: pepN (H9K76_13340).
- Glutathione + L-Amino acid => (5-L-Glutamyl)-L-amino acid + Cys-Gly. Glutathione + L-Amino acid <=> Cys-Gly + (5-L-Glutamyl)-L-amino acid (R01262, EC 2.3.2.2). Catalysed by gamma-glutamyltranspeptidase / glutathione hydrolase: ggt, H9K76_17630.
- RX + Glutathione => R-S-Glutathione. RX + Glutathione <=> Halide + R-S-Glutathione (R03522, EC 2.5.1.18). Catalysed by glutathione S-transferase: gstA (H9K76_20320).
- R-S-Glutathione => R-S-Cysteinylglycine + L-Glutamate. R-S-Glutathione + H2O <=> R-S-Cysteinylglycine + L-Glutamate (R03916, EC 2.3.2.2). Catalysed by gamma-glutamyltranspeptidase / glutathione hydrolase: ggt, H9K76_17630.
- R-S-Cysteinylglycine => S-Substituted L-cysteine + Glycine. R-S-Cysteinylglycine + H2O <=> S-Substituted L-cysteine + Glycine (R04951, EC 3.4.11.2). Catalysed by aminopeptidase N: pepN.
- Glutathione <=> Cys-Gly + 5-Oxoproline (R11861, EC 4.3.2.7). Catalysed by glutathione-specific gamma-glutamylcyclotransferase: H9K76_11010.
- NADP+ => NADPH. Isocitrate + NADP+ <=> 2-Oxoglutarate + CO2 + NADPH + H+ (R00267, EC 1.1.1.42). Catalysed by isocitrate dehydrogenase: icd (H9K76_12110), H9K76_12140.
- NADP+ => NADPH. beta-D-Glucose 6-phosphate + NADP+ <=> D-Glucono-1,5-lactone 6-phosphate + NADPH + H+ (R02736, EC 1.1.1.363, 1.1.1.49). Catalysed by glucose-6-phosphate 1-dehydrogenase: zwf (H9K76_03610).

The pathway described above: Glutathione metabolism - Diaphorobacter ruginosibacter
KEGG pathway drg00480
Class: Metabolism > Metabolism of other amino acids
